Organism: Liquorilactobacillus aquaticus DSM 21051. Proteins placed by automatic annotation (unreviewed entries).

Member: ribonucleoside-diphosphate reductase (EC 1.17.4.1). Genes: FC19_GL001388 (A0A0R2CWU7), FC19_GL002194 (A0A0R2D4L1), FC19_GL001389 (A0A0R2D693)
  a 2'-deoxyribonucleoside 5'-diphosphate + [thioredoxin]-disulfide + H2O = a ribonucleoside 5'-diphosphate + [thioredoxin]-dithiol [RHEA:23252]

Pathway: DNA replication (genetic information processing) in Liquorilactobacillus aquaticus DSM 21051.
